A KEGG organism pathway
Organism: Candidatus Fermentithermobacillus carboniphilus (Prokaryotes > Bacteria > other Bacillota > Fermentithermobacillus)
Derived from the reference map by orthology, which does not show that the pathway is active here.
Only part of this genome's gene assignments is listed here.

Reactions:
- 2,4-Diamino-6-nitrotoluene <=> 2,4-Diamino-6-hydroxylaminotoluene (R08034, EC 1.2.7.1). Catalysed by pyruvate ferredoxin oxidoreductase alpha subunit: porA (IMF26_06930); pyruvate ferredoxin oxidoreductase beta subunit: IMF26_06925; pyruvate ferredoxin oxidoreductase delta subunit: IMF26_06935; pyruvate ferredoxin oxidoreductase gamma subunit: IMF26_06940.

Name of this pathway: Nitrotoluene degradation - Candidatus Fermentithermobacillus carboniphilus
KEGG pathway fcz00633
Class: Metabolism > Xenobiotics biodegradation and metabolism
